Tetrahydrofolate interconversion in Novosphingobium chloroacetimidivorans

Class: One-carbon metabolism. Proteins placed by automatic annotation (unreviewed entries).

Member: glycine hydroxymethyltransferase (EC 2.1.2.1); D-alanine 2-hydroxymethyltransferase (EC 2.1.2.7). Genes: glyA (HNO88_000440, A0A7W7K7R0)
  (6R)-5,10-methylene-5,6,7,8-tetrahydrofolate + glycine + H2O = (6S)-5,6,7,8-tetrahydrofolate + L-serine [RHEA:15481]
  (6R)-5,10-methylene-5,6,7,8-tetrahydrofolate + D-alanine + H2O = 2-methylserine + (6S)-5,6,7,8-tetrahydrofolate [RHEA:10064]
Member: methylenetetrahydrofolate reductase (NADH) (EC 1.5.1.54); methylenetetrahydrofolate reductase [NAD(P)H] (EC 1.5.1.20). Genes: HNO88_002710 (A0A7W7KBE1)
  (6S)-5-methyl-5,6,7,8-tetrahydrofolate + NAD(+) = (6R)-5,10-methylene-5,6,7,8-tetrahydrofolate + NADH + H(+) [RHEA:19821]
Member: methylenetetrahydrofolate dehydrogenase (NADP(+)) (EC 1.5.1.5); methenyltetrahydrofolate cyclohydrolase (EC 3.5.4.9). Genes: folD (HNO88_003410, A0A7W7KC30)
  (6R)-5,10-methylene-5,6,7,8-tetrahydrofolate + NADP(+) = (6R)-5,10-methenyltetrahydrofolate + NADPH [RHEA:22812]
  (6R)-5,10-methenyltetrahydrofolate + H2O = (6R)-10-formyltetrahydrofolate + H(+) [RHEA:23700]
